Protein lipoylation via exogenous pathway in Cyanistes caeruleus

Class: Protein modification. Proteins placed by automatic annotation (unreviewed entries).

Sub-pathway: protein N(6)-(lipoyl)lysine from lipoate
Step 2 of 2: lipoyl amidotransferase (EC 2.3.1.200). Genes: LIPT1 (A0A8C0VH39)
  N(6)-[(R)-lipoyl]-L-lysyl-[glycine-cleavage complex H protein] + L-lysyl-[lipoyl-carrier protein] = L-lysyl-[glycine-cleavage complex H protein] + N(6)-[(R)-lipoyl]-L-lysyl-[lipoyl-carrier protein] [RHEA:16413]
  (R)-lipoyl-5'-AMP + L-lysyl-[lipoyl-carrier protein] = N(6)-[(R)-lipoyl]-L-lysyl-[lipoyl-carrier protein] + AMP + 2 H(+) [RHEA:20473]
